Glyoxylate and dicarboxylate metabolism - Aeromonas mytilicola subsp. aquatica
KEGG pathway amyq00630
Organism: Aeromonas mytilicola subsp. aquatica (Prokaryotes > Bacteria > other Gammaproteobacteria > Aeromonas)
Derived from the reference map by orthology, which does not show that the pathway is active here.
Only part of this genome's gene assignments is listed here.
Class: Metabolism > Carbohydrate metabolism

## Glyoxylate cycle (module M00012, complete in this genome)
(1) Acetyl-CoA + Oxaloacetate <=> Citrate. Citrate + CoA <=> Acetyl-CoA + H2O + Oxaloacetate (R00351, EC 2.3.3.5). Catalysed by 2-methylcitrate synthase: prpC (ACFWHB_08705).
(2) Citrate <=> cis-Aconitate. Citrate <=> cis-Aconitate + H2O (R01325, EC 4.2.1.3). Catalysed by aconitate hydratase 2 / 2-methylisocitrate dehydratase: acnB (ACFWHB_02520).
(3) cis-Aconitate <=> Isocitrate. Isocitrate <=> cis-Aconitate + H2O (R01900, EC 4.2.1.3). Catalysed by aconitate hydratase 2 / 2-methylisocitrate dehydratase: acnB.
(4) Isocitrate => Glyoxylate. Isocitrate <=> Succinate + Glyoxylate (R00479, EC 4.1.3.1). Catalysed by isocitrate/methylisocitrate lyase: aceA (ACFWHB_07485).
(5) Acetyl-CoA + Glyoxylate => (S)-Malate. Reaction R00472 or R00473 then R10612.
(6) (S)-Malate <=> Oxaloacetate. (S)-Malate + NAD+ <=> Oxaloacetate + NADH + H+ (R00342, EC 1.1.1.37). Catalysed by malate dehydrogenase: mdh (ACFWHB_18405).

## Further reactions
  2-Phosphoglycolate => Glycolate. 2-Phosphoglycolate + H2O <=> Glycolate + Orthophosphate (R01334, EC 3.1.3.18). Catalysed by phosphoglycolate phosphatase: ACFWHB_15755.
  Glycine => L-Serine. 5,10-Methylenetetrahydrofolate + Glycine + H2O <=> Tetrahydrofolate + L-Serine (R00945, EC 2.1.2.1). Catalysed by glycine hydroxymethyltransferase: glyA (ACFWHB_16450).
  Glycine => Ammonia. Glycine + Tetrahydrofolate + NAD+ <=> 5,10-Methylenetetrahydrofolate + Ammonia + CO2 + NADH + H+ (R01221, EC 1.4.1.27). Catalysed by dihydrolipoyl dehydrogenase: lpdA (ACFWHB_02495); glycine cleavage system T protein (aminomethyltransferase): gcvT (ACFWHB_09020); glycine cleavage system H protein: gcvH (ACFWHB_09025).
  D-Glycerate => 2-Phospho-D-glycerate. D-Glycerate + ATP <=> 2-Phospho-D-glycerate + ADP (R08572, EC 2.7.1.165). Catalysed by glycerate 2-kinase: ACFWHB_18490.
  Acetate => Acetyl-CoA. ATP + Acetate + CoA <=> AMP + Diphosphate + Acetyl-CoA (R00235, EC 6.2.1.1). Catalysed by acetyl-CoA synthetase: acs (ACFWHB_16500).
  N-Formylderivatives => Formate. 10-Formyltetrahydrofolate + H2O <=> Formate + Tetrahydrofolate (R00944, EC 3.5.1.10). Catalysed by formyltetrahydrofolate deformylase: purU (ACFWHB_05970).

## Modules complete in this genome
  Glyoxylate cycle (M00012)
